Urate degradation in Rhizobium johnstonii 3841

Class: Purine metabolism. Proteins placed by automatic annotation (unreviewed entries).

Sub-pathway: (S)-allantoin from urate
Step 3 of 3: 2-oxo-4-hydroxy-4-carboxy-5-ureidoimidazoline decarboxylase (EC 4.1.1.97). Genes: RL3586 (Q1MDA2)
  5-hydroxy-2-oxo-4-ureido-2,5-dihydro-1H-imidazole-5-carboxylate + H(+) = (S)-allantoin + CO2 [RHEA:26301]
